Phospholipid metabolism in Cellulomonas shaoxiangyii

Class: Lipid metabolism. Proteins placed by automatic annotation (unreviewed entries).

Other members. Genes: E5225_08460 (A0A4P7SJB6), pgsA (E5225_10570, A0A4P7SND1)
